RNA processing > RNA modification > histidine-tRNA maturation > histidine-tRNA guanylyltransferase (ICA)
Selaginella moellendorffii, MapMan bin assignment (PLAZA 5.0)

Identifier: 16.5.10.1
Parent bin: RNA processing > RNA modification > histidine-tRNA maturation

Genes assigned to this bin (1):
- SMO146G0027
